Organism: Tarenaya hassleriana
Source: MapMan bin assignment (PLAZA 5.0)

Genes assigned to this bin (16):
THA.LOC104813515, THA.LOC104812444, THA.LOC104799630, THA.LOC104803945, THA.LOC104803599, THA.LOC104821452, THA.LOC104808019, THA.LOC104808934, THA.LOC104806026, THA.LOC104803487, THA.LOC104817598, THA.LOC104819973, THA.LOC104817787, THA.LOC104813753, THA.LOC104811018, THA.LOC104803871

MapMan bin: Solute transport > primary active transport > P-type ATPase superfamily > P3 family > P3A-type proton-translocating ATPase (AHA)
Identifier: 24.1.2.3.1
Parent bin: Solute transport > primary active transport > P-type ATPase superfamily > P3 family
